Organism: Dioscorea dumetorum
Source: MapMan bin assignment (PLAZA 5.0)

Genes assigned to this bin (2):
- DDU027G0035
- DDU315G0002

MapMan bin: Carbohydrate metabolism > starch metabolism > biosynthesis > starch synthase activities > starch synthase (SSIV)
Identifier: 3.2.2.4.4
Parent bin: Carbohydrate metabolism > starch metabolism > biosynthesis > starch synthase activities
